AGORA2 Lachnoanaerobaculum orale DSM 24553: Arginine and proline metabolism
Organism: Lachnoanaerobaculum orale DSM 24553
14 reactions and 20 genes.
Reactions are grouped by the subsystem they have in other AGORA2 strains.

reaction | equation | compartment | EC | gene rule | PMID
5-deoxyadenosine nuclosidase | 5-Deoxyadenosine + H2O -> 5-deoxyribose + Adenine | cytoplasm | - | - | -
acetylornithine transaminase | N(2)-acetyl-L-ornithine + 2-Oxoglutarate <-> 2-acetamido-5-oxopentanoate + L-glutamate | cytoplasm | 2.6.1.11 | Lachnoanaerobaculum_orale_DSM_24553__.RAST.CDS.2048 | -
glutamate 5-kinase | ATP + L-glutamate -> ADP + L-Glutamate 5-phosphate | cytoplasm | 2.7.2.11 | Lachnoanaerobaculum_orale_DSM_24553__.RAST.CDS.1377 | -
Glutamate-5-semialdehyde dehydrogenase, reversible | L-Glutamate 5-phosphate + H+ + NADPH <-> L-Glutamate 5-semialdehyde + NADP+ + phosphate | cytoplasm | 1.2.1.41 | Lachnoanaerobaculum_orale_DSM_24553__.RAST.CDS.519 | -
ornithine transacetylase | N(2)-acetyl-L-ornithine + L-glutamate <-> N-acetyl-L-glutamate(2-) + Ornithine | cytoplasm | 2.3.1.35 | Lachnoanaerobaculum_orale_DSM_24553__.RAST.CDS.2050 | -
acetylglutamate kinase | N-acetyl-L-glutamate(2-) + ATP -> N-acetyl-L-gamma-glutamyl phosphate(3-) + ADP | cytoplasm | 2.7.2.8 | Lachnoanaerobaculum_orale_DSM_24553__.RAST.CDS.2049 | -
arginine decarboxylase | L-arginine + H+ -> agmatinium(2+) + CO2 | cytoplasm | 4.1.1.19 | Lachnoanaerobaculum_orale_DSM_24553__.RAST.CDS.2477 | -
Carbamate kinase | ATP + CO2 + Ammonium -> ADP + Carbamoyl phosphate + 2 H+ | cytoplasm | - | Lachnoanaerobaculum_orale_DSM_24553__.RAST.CDS.352 | -
L-Erythro-4-Hydroxyglutamate:2-Oxoglutarate Aminotransferase | 2-Oxoglutarate + erythro-4-hydroxy-L-glutamate(1-) -> 4-hydroxy-2-oxoglutarate(2-) + L-glutamate | cytoplasm | 2.6.1.1 | Lachnoanaerobaculum_orale_DSM_24553__.RAST.CDS.1892 or Lachnoanaerobaculum_orale_DSM_24553__.RAST.CDS.1283 or Lachnoanaerobaculum_orale_DSM_24553__.RAST.CDS.683 | -
2-dehydro-3-deoxy-phosphogluconate aldolase | 4-hydroxy-2-oxoglutarate(2-) <-> glyoxylate + Pyruvate | cytoplasm | 4.1.2.14 | Lachnoanaerobaculum_orale_DSM_24553__.RAST.CDS.442 and Lachnoanaerobaculum_orale_DSM_24553__.RAST.CDS.442 | -
methylthioadenosine nucleosidase | 5-Methylthioadenosine + H2O -> 5-Methylthio-D-ribose + Adenine | cytoplasm | 3.2.2.16 | Lachnoanaerobaculum_orale_DSM_24553__.RAST.CDS.2164 and Lachnoanaerobaculum_orale_DSM_24553__.RAST.CDS.2164 | -
L-ProlineNADP+ 5-oxidoreductase | NADP+ + L-proline <-> 1-Pyrroline-5-carboxylate + 2 H+ + NADPH | cytoplasm | 1.5.1.2 | Lachnoanaerobaculum_orale_DSM_24553__.RAST.CDS.1393 or Lachnoanaerobaculum_orale_DSM_24553__.RAST.CDS.1651 | -
L-ProlineNAD+ 5-Oxidoreductase | NAD+ + L-proline -> 1-Pyrroline-5-carboxylate + 2 H+ + NADH | cytoplasm | 1.5.1.2, 1.5.99.8 | Lachnoanaerobaculum_orale_DSM_24553__.RAST.CDS.1651 or Lachnoanaerobaculum_orale_DSM_24553__.RAST.CDS.1393 | -
urease | H2O + 2 H+ + Urea -> CO2 + 2 Ammonium | cytoplasm | 3.5.1.5 | (Lachnoanaerobaculum_orale_DSM_24553__.RAST.CDS.289 and Lachnoanaerobaculum_orale_DSM_24553__.RAST.CDS.291 and Lachnoanaerobaculum_orale_DSM_24553__.RAST.CDS.290) or (unknown gene and Lachnoanaerobaculum_orale_DSM_24553__.RAST.CDS.294 and Lachnoanaerobaculum_orale_DSM_24553__.RAST.CDS.295 and Lachnoanaerobaculum_orale_DSM_24553__.RAST.CDS.293) | -

Genes: Lachnoanaerobaculum_orale_DSM_24553__.RAST.CDS.2049, Lachnoanaerobaculum_orale_DSM_24553__.RAST.CDS.2048, Lachnoanaerobaculum_orale_DSM_24553__.RAST.CDS.2477, Lachnoanaerobaculum_orale_DSM_24553__.RAST.CDS.352, Lachnoanaerobaculum_orale_DSM_24553__.RAST.CDS.442, Lachnoanaerobaculum_orale_DSM_24553__.RAST.CDS.1892, Lachnoanaerobaculum_orale_DSM_24553__.RAST.CDS.1283, Lachnoanaerobaculum_orale_DSM_24553__.RAST.CDS.683, Lachnoanaerobaculum_orale_DSM_24553__.RAST.CDS.519, Lachnoanaerobaculum_orale_DSM_24553__.RAST.CDS.1377, Lachnoanaerobaculum_orale_DSM_24553__.RAST.CDS.2164, Lachnoanaerobaculum_orale_DSM_24553__.RAST.CDS.2050, Lachnoanaerobaculum_orale_DSM_24553__.RAST.CDS.1393, Lachnoanaerobaculum_orale_DSM_24553__.RAST.CDS.1651, Lachnoanaerobaculum_orale_DSM_24553__.RAST.CDS.289, Lachnoanaerobaculum_orale_DSM_24553__.RAST.CDS.291, Lachnoanaerobaculum_orale_DSM_24553__.RAST.CDS.290, Lachnoanaerobaculum_orale_DSM_24553__.RAST.CDS.294, Lachnoanaerobaculum_orale_DSM_24553__.RAST.CDS.295, Lachnoanaerobaculum_orale_DSM_24553__.RAST.CDS.293